Propanoate metabolism in Streptomyces massiliensis AP10
Subsystem of AGORA2 Streptomyces massiliensis AP10, a genome-scale metabolic model of Streptomyces massiliensis AP10, version 2.01. It holds 6 reactions and 21 genes.

1. Acetoacetyl Coenzyme A:Acetate Coa-Transferase, EC 6.2.1.16
   Acetoacetate + ATP + CoA → Acetoacetyl-CoA + AMP + Diphosphate  (cytosol)
   Genes: Streptomyces_massiliensis_AP10.RAST.CDS.4441 or (unknown gene and (Streptomyces_massiliensis_AP10.RAST.CDS.5871 or Streptomyces_massiliensis_AP10.RAST.CDS.677 or Streptomyces_massiliensis_AP10.RAST.CDS.678 or Streptomyces_massiliensis_AP10.RAST.CDS.4558 or Streptomyces_massiliensis_AP10.RAST.CDS.1498 or Streptomyces_massiliensis_AP10.RAST.CDS.1400 or Streptomyces_massiliensis_AP10.RAST.CDS.1417 or Streptomyces_massiliensis_AP10.RAST.CDS.3535 or Streptomyces_massiliensis_AP10.RAST.CDS.6714 or Streptomyces_massiliensis_AP10.RAST.CDS.6942 or Streptomyces_massiliensis_AP10.RAST.CDS.6708 or Streptomyces_massiliensis_AP10.RAST.CDS.5086 or Streptomyces_massiliensis_AP10.RAST.CDS.14))

2. Methylmalonyl-CoA mutase, EC 5.4.99.2
   Succinyl-CoA ⇌ (R)-methylmalonyl-CoA(5-)  (cytosol)
   Genes: Streptomyces_massiliensis_AP10.RAST.CDS.6339

3. methylmalonyl-CoA epimerase, EC 5.1.99.1
   (R)-methylmalonyl-CoA(5-) ⇌ (S)-methylmalonyl-CoA(5-)  (cytosol)
   Genes: Streptomyces_massiliensis_AP10.RAST.CDS.5455

4. Acetate Coenzyme A Ligase (ADP-Forming), EC 6.2.1.13
   ATP + CoA + Propionate → ADP + phosphate + Propanoyl-CoA  (cytosol)
   Genes: unknown gene and (Streptomyces_massiliensis_AP10.RAST.CDS.6080 or Streptomyces_massiliensis_AP10.RAST.CDS.997 or Streptomyces_massiliensis_AP10.RAST.CDS.1237)

5. Phosphate acetyltransferase, EC 2.3.1.8
   phosphate + Propanoyl-CoA → CoA + Propanoyl phosphate  (cytosol)
   Genes: Streptomyces_massiliensis_AP10.RAST.CDS.5434

6. Propionate kinase, EC 2.7.2.1
   ADP + Propanoyl phosphate ⇌ ATP + Propionate  (cytosol)
   Genes: Streptomyces_massiliensis_AP10.RAST.CDS.5435

Genes: Streptomyces_massiliensis_AP10.RAST.CDS.4441, Streptomyces_massiliensis_AP10.RAST.CDS.5871, Streptomyces_massiliensis_AP10.RAST.CDS.677, Streptomyces_massiliensis_AP10.RAST.CDS.678, Streptomyces_massiliensis_AP10.RAST.CDS.4558, Streptomyces_massiliensis_AP10.RAST.CDS.1498, Streptomyces_massiliensis_AP10.RAST.CDS.1400, Streptomyces_massiliensis_AP10.RAST.CDS.1417, Streptomyces_massiliensis_AP10.RAST.CDS.3535, Streptomyces_massiliensis_AP10.RAST.CDS.6714, Streptomyces_massiliensis_AP10.RAST.CDS.6942, Streptomyces_massiliensis_AP10.RAST.CDS.6708, Streptomyces_massiliensis_AP10.RAST.CDS.5086, Streptomyces_massiliensis_AP10.RAST.CDS.14, Streptomyces_massiliensis_AP10.RAST.CDS.6080, Streptomyces_massiliensis_AP10.RAST.CDS.997, Streptomyces_massiliensis_AP10.RAST.CDS.1237, Streptomyces_massiliensis_AP10.RAST.CDS.5455, Streptomyces_massiliensis_AP10.RAST.CDS.6339, Streptomyces_massiliensis_AP10.RAST.CDS.5435, Streptomyces_massiliensis_AP10.RAST.CDS.5434